AGORA2 Flavonifractor plautii ERR1022420: genome-scale metabolic model of Flavonifractor plautii ERR1022420 (version 2.01)
AGORA2 reconstructs the metabolism of human-associated microbes: drafts from KBase/ModelSEED refined with the DEMETER pipeline (Heinken et al. 2023, PMID 36658342).

The model has 1159 reactions, 1082 metabolites and 1442 genes. Metabolites by compartment: cytosol 950, extracellular space 132.

Subsystems (reactions, genes):
- Transport, extracellular: 147, 257
- Exchange/demand reaction: 141, 233
- Glycerophospholipid metabolism: 137, 32
- Fatty acid synthesis: 106, 35
- Cell wall biosynthesis: 53, 49
- Nucleotide interconversion: 50, 71
- Valine, leucine, and isoleucine metabolism: 27, 63
- Glycolysis/gluconeogenesis: 27, 65
- Vitamin B12 metabolism: 26, 22
- Pyrimidine synthesis: 23, 38
- Pyruvate metabolism: 18, 52
- Peptide metabolism: 18, 8
- Arginine and proline metabolism: 17, 34
- Methionine and cysteine metabolism: 15, 36
- Glycine, serine, alanine, and threonine metabolism: 15, 39
- Butanoate metabolism: 14, 53
- Aminosugar metabolism: 14, 35
- Starch and sucrose metabolism: 14, 10
- Ubiquinone and other terpenoid-quinone biosynthesis: 14, 2
- Pentose phosphate pathway: 14, 34
- Pyrimidine catabolism: 13, 20
- Phenylalanine metabolism: 12, 27
- NAD metabolism: 12, 21
- Purine catabolism: 11, 37
- Folate metabolism: 11, 20
- Purine synthesis: 11, 20
- Histidine metabolism: 11, 22
- Terpenoid backbone biosynthesis: 11, 14
- Tryptophan metabolism: 10, 16
- Vitamin B2 metabolism: 10, 15
- Glyoxylate and dicarboxylate metabolism: 9, 10
- Lysine metabolism: 8, 15
- Fatty acid oxidation: 8, 14
- CoA synthesis: 8, 11
- Alanine and aspartate metabolism: 8, 25
- Reactions with no subsystem: 8, 17
- Citric acid cycle: 8, 24
- Fructose and mannose metabolism: 8, 12
- Propanoate metabolism: 7, 18
- Vitamin B6 metabolism: 7, 10
- Pentose and glucuronate interconversions: 7, 14
- Inositol phosphate metabolism: 6, 3
- Urea cycle: 6, 12
- Galactose metabolism: 6, 9
- Heme synthesis: 5, 6
- Glutamate metabolism: 5, 17
- Tyrosine metabolism: 4, 14
- Cholesterol metabolism: 4, 6
- Unassigned: 4, 4
- Beta-alanine metabolism: 3, 1
- Ascorbate and aldarate metabolism: 3, 2
- Plant polysaccharide degradation: 3, 2
- Nucleotide salvage pathway: 3, 4
- Glutathione metabolism: 2, 8
- tRNA Charging: 2, 3
- ROS detoxification: 2, 6
- Thiamine metabolism: 2, 13
- Carbon fixation pathways in prokaryotes: 1, 5
- Aminobenzoate degradation: 1, 4
- Biotin metabolism: 1, 6
- Benzoate degradation: 1, 2
- Squalene and cholesterol synthesis: 1, 0
- Nitrogen metabolism: 1, 1
- Oxidative phosphorylation: 1, 3
- Lipoate metabolism: 1, 4
- Selenoamino acid metabolism: 1, 3
- Naphthalene degradation: 1, 10
- Sulfur metabolism: 1, 4